L-cysteine biosynthesis in Paracoccus lichenicola

Class: Amino-acid biosynthesis. Proteins placed by automatic annotation (unreviewed entries).

Sub-pathway: L-cysteine from L-serine
Step 1 of 2: serine O-acetyltransferase (EC 2.3.1.30). Genes: cysE (GIY56_05155, A0A6L6HN30)
  L-serine + acetyl-CoA = O-acetyl-L-serine + CoA [RHEA:24560]
